Coenzyme metabolism > iron-sulfur cluster assembly machinery > cytosolic CIA system > transfer phase > carrier protein (CIA2/AE7)
Punica granatum, MapMan bin assignment (PLAZA 5.0)

Identifier: 7.11.3.2.2
Parent bin: Coenzyme metabolism > iron-sulfur cluster assembly machinery > cytosolic CIA system > transfer phase

Genes assigned to this bin (2):
- PGR031G3026
- PGR119G1249
